A KEGG organism pathway
Organism: Rhopilema esculentum (Eukaryotes > Animals > other Eumetazoa > Cnidarians)
Projected from a reference pathway through KEGG orthologs, so not all of it need apply to this organism.
Only part of this genome's gene assignments is listed here.

Reaction sequence 1:
Step 1: Acetyl-CoA + Oxaloacetate <=> Citrate. Citrate + CoA <=> Acetyl-CoA + H2O + Oxaloacetate (R00351, EC 2.3.3.1). Catalysed by citrate synthase: 135682853.
Step 2: Citrate <=> Isocitrate. Citrate <=> cis-Aconitate + H2O (R01325, EC 4.2.1.3). Catalysed by aconitate hydratase: 135690383, 135692054. Then: Isocitrate <=> cis-Aconitate + H2O (R01900, EC 4.2.1.3). Catalysed by aconitate hydratase: 135690383, 135692054. Alternatively: Citrate <=> Isocitrate (R01324, EC 4.2.1.3). Catalysed by aconitate hydratase: 135690383, 135692054.
Step 3: Isocitrate => 2-Oxoglutarate. Isocitrate + NADP+ <=> Oxalosuccinate + NADPH + H+ (R01899, EC 1.1.1.42). Catalysed by isocitrate dehydrogenase: 135680916, 135687366. Then: Oxalosuccinate <=> 2-Oxoglutarate + CO2 (R00268, EC 1.1.1.42). Catalysed by isocitrate dehydrogenase: 135680916, 135687366. Alternatively: Isocitrate + NADP+ <=> 2-Oxoglutarate + CO2 + NADPH + H+ (R00267, EC 1.1.1.42). Catalysed by isocitrate dehydrogenase: 135680916, 135687366. Alternatively: Isocitrate + NAD+ <=> 2-Oxoglutarate + CO2 + NADH + H+ (R00709, EC 1.1.1.41). Catalysed by isocitrate dehydrogenase (NAD+): 135687355, 135696011, 135696094.
Step 4: 2-Oxoglutarate + Enzyme N6-(lipoyl)lysine => [Dihydrolipoyllysine-residue succinyltransferase] S-succinyldihydrolipoyllysine. 2-Oxoglutarate + Thiamin diphosphate <=> 3-Carboxy-1-hydroxypropyl-ThPP + CO2 (R00621, EC 1.2.4.2). Catalysed by 2-oxoglutarate dehydrogenase E1 component: 135689428. Then: 3-Carboxy-1-hydroxypropyl-ThPP + Enzyme N6-(lipoyl)lysine <=> [Dihydrolipoyllysine-residue succinyltransferase] S-succinyldihydrolipoyllysine + Thiamin diphosphate (R03316, EC 1.2.4.2). Catalysed by 2-oxoglutarate dehydrogenase E1 component: 135689428. Alternatively: 2-Oxoglutarate + Enzyme N6-(lipoyl)lysine <=> [Dihydrolipoyllysine-residue succinyltransferase] S-succinyldihydrolipoyllysine + CO2 (R01700, EC 1.2.4.2). Catalysed by 2-oxoglutarate dehydrogenase E1 component: 135689428.
Step 5: [Dihydrolipoyllysine-residue succinyltransferase] S-succinyldihydrolipoyllysine <=> Succinyl-CoA + Enzyme N6-(dihydrolipoyl)lysine. Succinyl-CoA + Enzyme N6-(dihydrolipoyl)lysine <=> CoA + [Dihydrolipoyllysine-residue succinyltransferase] S-succinyldihydrolipoyllysine (R02570, EC 2.3.1.61). Catalysed by 2-oxoglutarate dehydrogenase E2 component (dihydrolipoamide succinyltransferase): 135692143.
Step 6: Enzyme N6-(dihydrolipoyl)lysine <=> Enzyme N6-(lipoyl)lysine. Enzyme N6-(dihydrolipoyl)lysine + NAD+ <=> Enzyme N6-(lipoyl)lysine + NADH + H+ (R07618, EC 1.8.1.4). Catalysed by dihydrolipoyl dehydrogenase: 135686661.
Step 7: Succinyl-CoA <=> Succinate. GTP + Succinate + CoA <=> GDP + Orthophosphate + Succinyl-CoA (R00432, EC 6.2.1.4). Catalysed by succinyl-CoA synthetase alpha subunit: 135696290; succinyl-CoA synthetase beta subunit: 135684407, 135692496. Alternatively: ITP + Succinate + CoA <=> IDP + Orthophosphate + Succinyl-CoA (R00727, EC 6.2.1.4). Catalysed by succinyl-CoA synthetase alpha subunit: 135696290; succinyl-CoA synthetase beta subunit: 135684407, 135692496.
Step 8: Succinate <=> Fumarate. Quinone + Succinate <=> Hydroquinone + Fumarate (R02164, EC 1.3.5.1). Catalysed by succinate dehydrogenase (ubiquinone) flavoprotein subunit: 135689515; succinate dehydrogenase (ubiquinone) iron-sulfur subunit: 135688279; succinate dehydrogenase (ubiquinone) cytochrome b560 subunit: 135684288; succinate dehydrogenase (ubiquinone) membrane anchor subunit: 135684785.
Step 9: Fumarate <=> (S)-Malate. (S)-Malate <=> Fumarate + H2O (R01082, EC 4.2.1.2). Catalysed by fumarate hydratase, class II: 135694104.
Step 10: (S)-Malate <=> Oxaloacetate. (S)-Malate + NAD+ <=> Oxaloacetate + NADH + H+ (R00342, EC 1.1.1.37). Catalysed by malate dehydrogenase: 135689993; malate dehydrogenase: 135684017.

Reaction sequence 2:
Step 1: Pyruvate + Thiamin diphosphate => 2-(alpha-Hydroxyethyl)thiamine diphosphate. Pyruvate + Thiamin diphosphate <=> 2-(alpha-Hydroxyethyl)thiamine diphosphate + CO2 (R00014, EC 1.2.4.1). Catalysed by pyruvate dehydrogenase E1 component subunit alpha: 135685382; pyruvate dehydrogenase E1 component subunit beta: 135692485.
Step 2: 2-(alpha-Hydroxyethyl)thiamine diphosphate + Enzyme N6-(lipoyl)lysine <=> [Dihydrolipoyllysine-residue acetyltransferase] S-acetyldihydrolipoyllysine + Thiamin diphosphate (R03270, EC 1.2.4.1). Catalysed by pyruvate dehydrogenase E1 component subunit alpha: 135685382; pyruvate dehydrogenase E1 component subunit beta: 135692485.
Step 3: [Dihydrolipoyllysine-residue acetyltransferase] S-acetyldihydrolipoyllysine <=> Acetyl-CoA + Enzyme N6-(dihydrolipoyl)lysine. Acetyl-CoA + Enzyme N6-(dihydrolipoyl)lysine <=> CoA + [Dihydrolipoyllysine-residue acetyltransferase] S-acetyldihydrolipoyllysine (R02569, EC 2.3.1.12). Catalysed by pyruvate dehydrogenase E2 component (dihydrolipoyllysine-residue acetyltransferase): 135689500.
  Alternative to steps 1-3: Pyruvate => Acetyl-CoA. Pyruvate + CoA + NAD+ <=> Acetyl-CoA + CO2 + NADH + H+ (R00209, EC 1.2.1.104). Catalysed by pyruvate dehydrogenase E1 component subunit alpha: 135685382; pyruvate dehydrogenase E1 component subunit beta: 135692485; dihydrolipoyl dehydrogenase: 135686661; pyruvate dehydrogenase E2 component (dihydrolipoyllysine-residue acetyltransferase): 135689500.
Step 4: Enzyme N6-(dihydrolipoyl)lysine <=> Enzyme N6-(lipoyl)lysine. Reaction R07618 (135686661), as in step 6 of reaction sequence 1.

Further reactions:
  Acetyl-CoA + Oxaloacetate <=> Citrate. ATP + Citrate + CoA <=> ADP + Orthophosphate + Acetyl-CoA + Oxaloacetate (R00352, EC 2.3.3.8). Catalysed by ATP citrate (pro-S)-lyase: 135682677.
  Oxaloacetate => Phosphoenolpyruvate. GTP + Oxaloacetate <=> GDP + Phosphoenolpyruvate + CO2 (R00431, EC 4.1.1.32). Catalysed by phosphoenolpyruvate carboxykinase (GTP): 135691029.
  Oxaloacetate => Phosphoenolpyruvate. ITP + Oxaloacetate <=> IDP + Phosphoenolpyruvate + CO2 (R00726, EC 4.1.1.32). Catalysed by phosphoenolpyruvate carboxykinase (GTP): 135691029.
  Pyruvate => Oxaloacetate. ATP + Pyruvate + HCO3- <=> ADP + Orthophosphate + Oxaloacetate (R00344, EC 6.4.1.1). Catalysed by pyruvate carboxylase: 135685119.

This pathway is Citrate cycle (TCA cycle) - Rhopilema esculentum.
KEGG pathway res00020
Class: Metabolism > Carbohydrate metabolism

The citrate cycle (TCA cycle, Krebs cycle) is an important aerobic pathway for the final steps of the oxidation of carbohydrates and fatty acids. The cycle starts with acetyl-CoA, the activated form of acetate, derived from glycolysis and pyruvate oxidation for carbohydrates and from beta oxidation of fatty acids. The two-carbon acetyl group in acetyl-CoA is transferred to the four-carbon compound of oxaloacetate to form the six-carbon compound of citrate. In a series of reactions two carbons in citrate are oxidized to CO2 and the reaction pathway supplies NADH for use in the oxidative phosphorylation and other metabolic processes. The pathway also supplies important precursor metabolites including 2-oxoglutarate. At the end of the cycle the remaining four-carbon part is transformed back to oxaloacetate. According to the genome sequence data, many organisms seem to lack genes for the full cycle, but contain genes for specific segments.

Modules complete in this genome:
  Citrate cycle, first carbon oxidation, oxaloacetate => 2-oxoglutarate (M00010)
  Citrate cycle, second carbon oxidation, 2-oxoglutarate => oxaloacetate (M00011)
  Gluconeogenesis, oxaloacetate => fructose-6P (M00003)
  Citrate cycle (TCA cycle, Krebs cycle) (M00009)
  Pyruvate oxidation, pyruvate => acetyl-CoA (M00307)
